# Protein homeostasis > ubiquitin-proteasome system > 26S proteasome > 20S core particle > beta-type components > component beta type-7

Organism: Oryza sativa ssp. japonica
Source: MapMan bin assignment (PLAZA 5.0)

Genes assigned to this bin (1):
- LOC4347573 (proteasome subunit beta type-4)

Identifier: 19.2.5.1.2.7
Parent bin: Protein homeostasis > ubiquitin-proteasome system > 26S proteasome > 20S core particle > beta-type components
